phytochelatins biosynthesis

Organism: Micromonas pusilla CCMP1545
Source: MpusillaCyc enzyme list, placed on PMN pathways by enzyme name (computationally predicted pathway/genome database)

Reaction steps:
1. a phytochelatin + glutathione => a phytochelatin + glycine (EC 2.3.2.15; 2.3.2.15-RXN)
   enzyme: phytochelatin synthase, encoded by E_GW1.7.602.1

Genes (1): E_GW1.7.602.1

Identifier: PWY-6745
Synonyms: biosynthesis of heavy metal-binding ligands
Pathway class: Detoxification
Evidence in the reference record: computational

Summary (from the reference record of this pathway):
Phytochelatins are oligomers of glutathione that function as metal chelators and are vital for heavy metal detoxification by organisms [PMID 19224399]. They are widely distributed among living organisms including fungi, algae, nematodes and higher plants. Phytochelatins are formed by the action of the enzyme phytochelatin synthase [PMID 21369921]. The enzyme mechanism has been studied in detail and it appears that the substrate is glutathione molecules with blocked thiol groups. Increase in the amount of heavy metals leads to glutathione being blocked, which in turn results in increased phytochelatin synthase activity in the cells [PMID 19067014, 19017114]. In higher plants the phytochelatins are transported to the vacuoles for the sequestering of metal ions away from proteins in the cytosol.
